Organism: Beta vulgaris subsp. vulgaris
Source: MapMan bin assignment (MapMan store resource 534)

Genes assigned to this bin (3):
- bv5_105200_ntma
- bv5_105210_jzts
- bv5_126600_czrg

MapMan bin: Cell wall organisation > cell wall proteins > expansin activities > beta-like-class expansin
Identifier: 21.4.2.4
Parent bin: Cell wall organisation > cell wall proteins > expansin activities
